MapMan bin: External stimuli response > drought > stomatal closure signalling > histone methylase (CAU1/PRMT5)
Species: Glycine max
Database: MapMan bin assignment (MapMan store resource 533)
Identifier: 26.5.1.1
Parent bin: External stimuli response > drought > stomatal closure signalling

Genes assigned to this bin (2):
- LOC100782245 (protein arginine N-methyltransferase 1.5)
- LOC100815240 (protein arginine N-methyltransferase 1.5)
